Nucleocytoplasmic transport - Plasmodium brasilianum
KEGG pathway pbrs03013
Organism: Plasmodium brasilianum (Eukaryotes > Protists > Alveolates > Apicomplexans)
Genes are placed on KEGG's reference pathway by orthology. The organism may not use every step.
Class: Genetic Information Processing > Translation

## Genes
- MKS88_003623 (92371710): elongation factor 1-alpha [K03231]
- MKS88_003624 (92371711): elongation factor 1-alpha [K03231]
- MKS88_000758 (92368848): 60S ribosomal export protein NMD3 [K07562]
- MKS88_002776 (92370864): GTP-binding nuclear protein Ran [K07936]
- MKS88_001937 (92370025): ubiquitin-conjugating enzyme E2 I [K10577]
- MKS88_001162 (92369251): ATP-dependent RNA helicase UAP56/SUB2 [K12812; EC 5.6.2.7]
- MKS88_005158 (92373245): RNA-binding protein 8A [K12876]
- MKS88_001030 (92369120): protein mago nashi [K12877]
- MKS88_003811 (92371898): THO complex subunit 4 [K12881]
- MKS88_001411 (92369499): nuclear cap-binding protein subunit 2 [K12883]
- MKS88_001529 (92369617): ATP-dependent RNA helicase [K13025; EC 5.6.2.7]
- MKS88_005395 (92373482): exportin-T [K14288]
- MKS88_002563 (92370651): exportin-1 [K14290]
- MKS88_005474 (92373561): importin subunit beta-1 [K14293]
- MKS88_004827 (92372914): partner of Y14 and mago [K14294]
- MKS88_002258 (92370346): regulator of nonsense transcripts 1 [K14326; EC 5.6.2.5, 5.6.2.3]
- MKS88_002040 (92370128): regulator of nonsense transcripts 2 [K14327]
- MKS88_005501 (92373588): importin subunit alpha-6/7 [K15042]
- MKS88_002114 (92370202): exportin-2 (importin alpha re-exporter) [K18423]
- MKS88_001890 (92369978): exportin-7 [K18460]
- MKS88_004498 (92372585): ATP-dependent RNA helicase DDX19/DBP5 [K18655; EC 5.6.2.7]
- MKS88_003696 (92371783): transportin-1 [K18752]
- MKS88_003158 (92371245): importin-5 [K20222]
- MKS88_000440 (92368530): importin-7 [K20223]
- MKS88_000874 (92368964): transmembrane protein 33 [K20724]
